# O-Antigen nucleotide sugar biosynthesis - Citrobacter werkmanii
KEGG pathway cwe00541
Organism: Citrobacter werkmanii (Prokaryotes > Bacteria > Enterobacteria > Citrobacter)
The steps and any description are KEGG's general ones. This genome's genes are matched to them by orthology.
Class: Metabolism > Glycan biosynthesis and metabolism

dTDP-L-Rha biosynthesis, Glc-1P => dTDP-L-Rha (module M00793, complete in this genome):
Step 1: D-Glucose 1-phosphate => dTDP-glucose. dTTP + D-Glucose 1-phosphate <=> Diphosphate + dTDP-glucose (R02328, EC 2.7.7.24). Catalysed by glucose-1-phosphate thymidylyltransferase: rfbA (CO701_07775), rfbA (CO701_21795).
Step 2: dTDP-glucose => dTDP-4-oxo-6-deoxy-D-glucose. dTDP-glucose <=> dTDP-4-oxo-6-deoxy-D-glucose + H2O (R06513, EC 4.2.1.46). Catalysed by dTDP-glucose 4,6-dehydratase: rfbB (CO701_07770), CO701_21800.
Step 3: dTDP-4-oxo-6-deoxy-D-glucose <=> dTDP-4-dehydro-beta-L-rhamnose (R06514, EC 5.1.3.13). Catalysed by dTDP-4-dehydrorhamnose 3,5-epimerase: rfbC (CO701_07785).
Step 4: dTDP-4-dehydro-beta-L-rhamnose => dTDP-L-rhamnose. dTDP-L-rhamnose + NADP+ <=> dTDP-4-dehydro-beta-L-rhamnose + NADPH + H+ (R02777, EC 1.1.1.133). Catalysed by dTDP-4-dehydrorhamnose reductase: rfbD (CO701_07780).

dTDP-D-Fuc4NAc biosynthesis, Glc-1P => dTDP-D-Fuc4NAc (module M01025, complete in this genome):
Step 1: D-Glucose 1-phosphate => dTDP-glucose. Reaction R02328 (rfbA), as in step 1 of module M00793.
Step 2: dTDP-glucose => dTDP-4-oxo-6-deoxy-D-glucose. Reaction R06513 (rfbB, CO701_21800), as in step 2 of module M00793.
Step 3: dTDP-4-oxo-6-deoxy-D-glucose => dTDP-4-amino-4,6-dideoxy-D-galactose. dTDP-4-amino-4,6-dideoxy-D-galactose + 2-Oxoglutarate <=> dTDP-4-oxo-6-deoxy-D-glucose + L-Glutamate (R04438, EC 2.6.1.59). Catalysed by dTDP-4-amino-4,6-dideoxygalactose transaminase: CO701_21785.
Step 4: dTDP-4-amino-4,6-dideoxy-D-galactose => dTDP-4-acetamido-4,6-dideoxy-alpha-D-galactose. Acetyl-CoA + dTDP-4-amino-4,6-dideoxy-D-galactose <=> CoA + dTDP-4-acetamido-4,6-dideoxy-alpha-D-galactose (R10142, EC 2.3.1.210). Catalysed by dTDP-4-amino-4,6-dideoxy-D-galactose acyltransferase: CO701_21790.

GDP-L-Fuc biosynthesis, GDP-Man => GDP-L-Fuc (module M01016, complete in this genome):
Step 1: GDP-mannose => GDP-4-dehydro-6-deoxy-D-mannose. GDP-mannose <=> GDP-4-dehydro-6-deoxy-D-mannose + H2O (R00888, EC 4.2.1.47). Catalysed by GDPmannose 4,6-dehydratase: gmd (CO701_07700).
Step 2: GDP-4-dehydro-6-deoxy-D-mannose => GDP-L-fucose. GDP-L-fucose + NADP+ <=> GDP-4-dehydro-6-deoxy-D-mannose + NADPH + H+ (R05692, EC 1.1.1.271). Catalysed by GDP-L-fucose synthase: CO701_07705.

UDP-ManNAcA biosynthesis, UDP-GlcNAc => UDP-ManNAcA (module M01014, complete in this genome):
Step 1: UDP-N-acetyl-alpha-D-glucosamine <=> UDP-N-acetyl-D-mannosamine (R00420, EC 5.1.3.14). Catalysed by UDP-N-acetylglucosamine 2-epimerase (non-hydrolysing): CO701_21810.
Step 2: UDP-N-acetyl-D-mannosamine => UDP-N-acetyl-D-mannosaminouronate. UDP-N-acetyl-D-mannosamine + 2 NAD+ + H2O <=> UDP-N-acetyl-D-mannosaminouronate + 2 NADH + 2 H+ (R03317, EC 1.1.1.336). Catalysed by UDP-N-acetyl-D-mannosaminuronic acid dehydrogenase: CO701_21805.

Further reactions:
  UDP-glucose => UDP-glucuronate. UDP-glucose + H2O + 2 NAD+ <=> UDP-glucuronate + 2 NADH + 2 H+ (R00286, EC 1.1.1.22). Catalysed by UDPglucose 6-dehydrogenase: CO701_07840.
  UDP-N-acetyl-2-amino-2-deoxy-D-glucuronate => UDP-2-acetamido-2-deoxy-alpha-D-ribo-hex-3-uluronate. UDP-N-acetyl-2-amino-2-deoxy-D-glucuronate + NAD+ <=> UDP-2-acetamido-2-deoxy-alpha-D-ribo-hex-3-uluronate + NADH + H+ (R10140, EC 1.1.1.335). Catalysed by UDP-N-acetyl-2-amino-2-deoxyglucuronate dehydrogenase: CO701_19350.
  D-Mannose 1-phosphate <=> GDP-mannose. GTP + D-Mannose 1-phosphate <=> Diphosphate + GDP-mannose (R00885, EC 2.7.7.13). Catalysed by mannose-1-phosphate guanylyltransferase: CO701_07720.
  D-Glucose 1-phosphate <=> UDP-glucose. UTP + D-Glucose 1-phosphate <=> Diphosphate + UDP-glucose (R00289, EC 2.7.7.9). Catalysed by UTP--glucose-1-phosphate uridylyltransferase: galU (CO701_08850), CO701_07755.
  N-Acetyl-alpha-D-glucosamine 1-phosphate => UDP-N-acetyl-alpha-D-glucosamine. UTP + N-Acetyl-alpha-D-glucosamine 1-phosphate <=> Diphosphate + UDP-N-acetyl-alpha-D-glucosamine (R00416, EC 2.7.7.23). Catalysed by bifunctional UDP-N-acetylglucosamine pyrophosphorylase / glucosamine-1-phosphate N-acetyltransferase: glmU (CO701_22080).

Other genes on the map:
  galE (CO701_04280): UDP-glucose 4-epimerase GalE [K01784; EC 5.1.3.2]
  galE (CO701_15000): UDP-glucose 4-epimerase GalE [K01784; EC 5.1.3.2]
  CO701_10855: mannose-6-phosphate isomerase [K01809; EC 5.3.1.8]
  CO701_07725: phosphomannomutase CpsG [K01840; EC 5.4.2.8]

Modules complete in this genome:
  CMP-KDO biosynthesis, ribulose-5P => CMP-KDO (M00063)
  ADP-LDmanHep biosynthesis, sedoheptulose-7P => ADP-LDmanHep (M00064)
  Und-P-alpha-L-Ara4N biosynthesis, UDP-Glc => UDP-L-Ara4FN => Und-P-alpha-L-Ara4N (M00761)
  dTDP-L-Rha biosynthesis, Glc-1P => dTDP-L-Rha (M00793)
  GDP-L-Fuc biosynthesis, GDP-Man => GDP-L-Fuc (M01016)
  UDP-ManNAcA biosynthesis, UDP-GlcNAc => UDP-ManNAcA (M01014)
  dTDP-D-Fuc4NAc biosynthesis, Glc-1P => dTDP-D-Fuc4NAc (M01025)
